Organism: Salinibacillus kushneri. Proteins placed by automatic annotation (unreviewed entries).

Sub-pathway: (S)-malate from isocitrate
Step 2 of 2: malate synthase (EC 2.3.3.9). Genes: SAMN05421676_107189 (A0A1I0GVC1)
  glyoxylate + acetyl-CoA + H2O = (S)-malate + CoA + H(+) [RHEA:18181]

Pathway: glyoxylate cycle (carbohydrate metabolism) in Salinibacillus kushneri.
